Pathway: Tetracycline biosynthesis - Streptomyces griseofuscus
KEGG pathway sgf00253
Organism: Streptomyces griseofuscus (Prokaryotes > Bacteria > Actinomycetota > Streptomyces)
Projected from a reference pathway through KEGG orthologs, so not all of it need apply to this organism.
Class: Metabolism > Metabolism of terpenoids and polyketides

Tetracyclines are aromatic polyketide antibiotics produced by Streptomyces species via type II polyketide synthases (PKSs). Tetracyclines contain a linear tetracyclic skeleton, which is formed from a malonamate starter unit and malonyl-CoA extender units through a common polyketide pathway. This diagram shows biosynthesis of naturally occurring tetracyclines (tetracycline, oxytetracycline and chlortetracycline) via a common intermediate anhydrotetracycline.

Reactions:
* Pretetramid => 6-Methylpretetramide. S-Adenosyl-L-methionine + Pretetramid <=> S-Adenosyl-L-homocysteine + 6-Methylpretetramide (R09189, EC 2.1.1.-). Catalysed by C-methyltransferase: HEP81_04221.
* 4-Hydroxy-6-methylpretetramide => 4-Keto-anhydrotetracycline. 4-Hydroxy-6-methylpretetramide + NADPH + Oxygen + H+ <=> 4-Keto-anhydrotetracycline + NADP+ + H2O (R05462, EC 1.14.13.233). Catalysed by 6-methylpretetramide 4-monooxygenase / 4-hydroxy-6-methylpretetramide 12a-monooxygenase: HEP81_07938.
* 6-Methylpretetramide => 4-Keto-anhydrotetracycline. 6-Methylpretetramide + 2 NADPH + 2 H+ + 2 Oxygen <=> 4-Keto-anhydrotetracycline + 2 NADP+ + 2 H2O (R09190, EC 1.14.13.232, 1.14.13.233). Catalysed by 6-methylpretetramide 4-monooxygenase / 4-hydroxy-6-methylpretetramide 12a-monooxygenase: HEP81_07938.
* Malonyl-CoA + Malonamoyl-[acyl-carrier protein] => 18-Carbamoyl-3,5,7,9,11,13,15,17-octaoxooctadecanoyl-[acp]. Malonamoyl-[acyl-carrier protein] + 8 Malonyl-CoA <=> 18-Carbamoyl-3,5,7,9,11,13,15,17-octaoxooctadecanoyl-[acp] + 8 CO2 + 8 CoA (R11516, EC 2.3.1.260). Catalysed by minimal PKS ketosynthase (KS/KS alpha): HEP81_07943; minimal PKS chain-length factor (CLF/KS beta): HEP81_07942; minimal PKS acyl carrier protein: HEP81_07941.
* 18-Carbamoyl-3,5,7,9,11,13,15,17-octaoxooctadecanoyl-[acp] => C-9 Reduced nonaketamide. 18-Carbamoyl-3,5,7,9,11,13,15,17-octaoxooctadecanoyl-[acp] + NADPH + H+ <=> C-9 Reduced nonaketamide + NADP+ (R06642, EC 1.1.1.-). Catalysed by ketoreductase: HEP81_07937.

Compounds on the reference map, across all species:
Malonyl-CoA; Malonyl-[acyl-carrier protein]; Anhydrotetracycline; 5a,11a-Dehydrotetracycline; Tetracycline; Chlortetracycline; Oxytetracycline; 4-Keto-anhydrotetracycline; 4-Hydroxy-6-methylpretetramide; 6-Methylpretetramide; 4-Amino-anhydrotetracycline; 18-Carbamoyl-3,5,7,9,11,13,15,17-octaoxooctadecanoyl-[acp]; C-9 Reduced nonaketamide; Nonaketamide monocyclic intermediate; Nonaketamide tricyclic intermediate; Pretetramid; 5a,11a-Dehydrooxytetracycline; 11a-Hydroxytetracycline; Malonamoyl-[acyl-carrier protein]; 11a-Hydroxyoxytetracycline; 11a-Hydroxy-7-chlortetracycline

Modules complete in this genome:
* Type II polyketide backbone biosynthesis, acyl-CoA + malonyl-CoA => polyketide (M00778)

Drugs:
* Tetracycline (JAN/USP/INN); Chlortetracycline (INN)

Related pathways:
* Biosynthesis of type II polyketide backbone
